Propanoate metabolism in Photobacterium phosphoreum
Subsystem of Photobacterium_phosphoreum_S39_bc34 (TheMEMOLab/SalmonMicrobialGenomeAtlas_SMGA), a genome-scale metabolic model of Photobacterium phosphoreum. It holds 5 reactions and 8 genes.

- Acetoacetate + ATP + CoA => Acetoacetyl-CoA + AMP + Diphosphate in the cytosol. Acetoacetyl Coenzyme A:Acetate Coa-Transferase (EC 6.2.1.16), encoded by Photobacterium_phosphoreum_S39_bc34__testmultiplegenomes.RAST.CDS.930 or Photobacterium_phosphoreum_S39_bc34__testmultiplegenomes.RAST.CDS.4165 or Photobacterium_phosphoreum_S39_bc34__testmultiplegenomes.RAST.CDS.927 or Photobacterium_phosphoreum_S39_bc34__testmultiplegenomes.RAST.CDS.1524.
- H+ + NADPH + acryloyl-CoA(4-) <=> NADP+ + Propanoyl-CoA in the cytosol. Acylyl-CoA reductase, encoded by Photobacterium_phosphoreum_S39_bc34__testmultiplegenomes.RAST.CDS.1866.
- phosphate + Propanoyl-CoA => CoA + Propanoyl phosphate in the cytosol. Phosphate acetyltransferase (EC 2.3.1.222, 2.3.1.8), encoded by Photobacterium_phosphoreum_S39_bc34__testmultiplegenomes.RAST.CDS.2543.
- (Z)-but-2-ene-1,2,3-tricarboxylate + H2O <=> (2S,3R)-3-hydroxybutane-1,2,3-tricarboxylate in the cytosol. 2-Methylisocitrate Dehydratase (EC 4.2.1.99), encoded by Photobacterium_phosphoreum_S39_bc34__testmultiplegenomes.RAST.CDS.2234.
- 2-Oxobutanoate + CoA => Formate + Propanoyl-CoA in the cytosol. 2-Oxobutanoate formate lyase (EC 2.3.1, 2.3.1.54), encoded by Photobacterium_phosphoreum_S39_bc34__testmultiplegenomes.RAST.CDS.2562.